Cytoskeleton organisation > actin and tubulin folding > Prefoldin co-chaperone complex > component *(PFD4)
Solanum tuberosum, MapMan bin assignment (Mercator4 v7, UniTato)

Identifier: 20.3.2.4
Parent bin: Cytoskeleton organisation > actin and tubulin folding > Prefoldin co-chaperone complex

Genes assigned to this bin (1):
- Soltu.DM.01G036480
